One subsystem of EMBL GEMs Novibacillus thermophilus SG 1, a genome-scale metabolic model of Novibacillus thermophilus SG 1: 11 reactions and 11 genes.
The model file names no subsystems; reactions are grouped by the subsystem or pathway that their identifiers have in BiGG, VMH, KEGG or MetaCyc, so a group may be only a fragment of its pathway.

1. Alanyl aminopeptidase (cys-gly), EC 3.4.13.18
   Cys-Gly + H2O -> L-Cysteine + Glycine  (cytosol)
   Genes: WP_077719196.1 or WP_077719322.1 or WP_077720471.1

2. Cysteine synthase  Thiosulfate, EC 2.5.1.47, 2.5.1.49, 4.2.99.8
   O-Acetyl-L-serine + Reduced thioredoxin + Thiosulfate <-> Acetate + L-Cysteine + H+ + Sulfite + Oxidized thioredoxin  (cytosol)
   Genes: WP_077718299.1

3. Cysteine Desulfhydrase, EC 4.4.1.8
   L-Cysteine + H2O -> Hydrogen sulfide + Ammonium + Pyruvate  (cytosol)
   Genes: WP_077718593.1

4. Cysteine synthase, EC 2.5.1.65
   O-Acetyl-L-serine + Hydrogen sulfide -> Acetate + L-Cysteine + H+  (cytosol)
   Genes: WP_077718299.1 or WP_077719141.1

5. Cysteine desulfurase
   L-Cysteine -> L-Alanine + Sulfur  (cytosol)
   Genes: WP_077719322.1

6. Cysteine transaminase, EC 2.6.1.3
   2-Oxoglutarate + L-Cysteine <-> L-Glutamate + Mercaptopyruvate  (cytosol)
   Genes: WP_077720195.1

7. Cysteine synthase, EC 2.5.1.47, 2.5.1.65
   O-Acetyl-L-serine + Hydrogen sulfide -> Acetate + L-Cysteine  (cytosol)
   Genes: WP_077718299.1

8. Sulfite reductase  NADPH2, EC 1.8.1.2
   5 H+ + 3 NADPH + Sulfite -> 3 H2O + Hydrogen sulfide + 3 NADP+  (cytosol)

9. Sulfate adenyltransferase, EC 2.7.7.4
   ATP + GTP + H2O + Sulfate -> Adenosine 5'-phosphosulfate + GDP + Phosphate + Diphosphate  (cytosol)
   Genes: WP_077718346.1

10. Serine O-acetyltransferase, EC 2.3.1.30
   Acetyl-CoA + L-Serine <-> O-Acetyl-L-serine + CoA  (cytosol)
   Genes: WP_077721182.1 or WP_077721367.1

11. O-acetyl-L-serine sulfhydrylase, EC 2.5.1.47
   O-Acetyl-L-serine + Thiosulfate -> Acetate + S-Sulfo-L-cysteine  (cytosol)
   Genes: WP_077718299.1 or WP_077720759.1

Genes: WP_077718299.1, WP_077719196.1, WP_077719322.1, WP_077720471.1, WP_077718593.1, WP_077719141.1, WP_077720195.1, WP_077718346.1, WP_077721182.1, WP_077721367.1, WP_077720759.1

Subsystem: Cysteine Metabolism